Organism: Helianthus annuus
Source: MapMan bin assignment (PLAZA 5.0)

Genes assigned to this bin (3):
- HanXRQChr08g0208591
- HanXRQChr08g0224861
- HanXRQChr12g0366151

MapMan bin: Amino acid metabolism > biosynthesis > shikimate family > tryptophan > anthranilate synthase heterodimer > subunit beta
Identifier: 4.1.5.3.1.2
Parent bin: Amino acid metabolism > biosynthesis > shikimate family > tryptophan > anthranilate synthase heterodimer
